Organism: Cytobacillus oceanisediminis. Proteins placed by automatic annotation (unreviewed entries).

Sub-pathway: FAD from FMN
Step 1 of 1: FAD synthase (EC 2.7.7.2). Genes: IQ19_04889 (A0A562J932)
  FMN + ATP + H(+) = FAD + diphosphate [RHEA:17237]
Step 1 of 1: FAD synthase (EC 2.7.7.2); riboflavin kinase (EC 2.7.1.26). Genes: IQ19_02351 (A0A562JW43)
  FMN + ATP + H(+) = FAD + diphosphate [RHEA:17237]
  riboflavin + ATP = FMN + ADP + H(+) [RHEA:14357]

Pathway: FAD biosynthesis (cofactor biosynthesis) in Cytobacillus oceanisediminis.
